Organism: Gossypium hirsutum
Source: MapMan bin assignment (PLAZA 5.0)

Genes assigned to this bin (9):
Gohir.D12G107100, Gohir.A08G174300, Gohir.A09G194800, Gohir.D09G189100, Gohir.A12G103500, Gohir.D12G223800, Gohir.D12G107000, Gohir.D08G193000, Gohir.A12G221400

MapMan bin: Lipid metabolism > phytosterol biosynthesis > phytosterol C4-demethylation complex > methylsterol monooxygenase component SMO1
Identifier: 5.5.2.1
Parent bin: Lipid metabolism > phytosterol biosynthesis > phytosterol C4-demethylation complex
